DNA damage response > DNA damage sensing and signalling > DNA damage checkpoint activation > ATR-ATRIP DNA damage sensor complex
Triticum turgidum, MapMan bin assignment (PLAZA 5.0)

Identifier: 14.1.3.1
Parent bin: DNA damage response > DNA damage sensing and signalling > DNA damage checkpoint activation
Child terms with annotated genes: DNA damage response > DNA damage sensing and signalling > DNA damage checkpoint activation > ATR-ATRIP DNA damage sensor complex > kinase component ATR (2); DNA damage response > DNA damage sensing and signalling > DNA damage checkpoint activation > ATR-ATRIP DNA damage sensor complex > kinase co-activator component ATRIP (2)

DNA damage response > DNA damage sensing and signalling > DNA damage checkpoint activation > ATR-ATRIP DNA damage sensor complex > kinase component ATR (2):
TRITD7Av1G274410, TRITD7Bv1G227030

DNA damage response > DNA damage sensing and signalling > DNA damage checkpoint activation > ATR-ATRIP DNA damage sensor complex > kinase co-activator component ATRIP (2):
TRITD6Av1G022880, TRITD6Bv1G031930
